KBase model GCF_000009965.1: Streptomycin biosynthesis
Organism: Thermococcus kodakarensis KOD1
7 reactions and 2 genes.
The model file names no subsystems; reactions are grouped by the subsystem or pathway that their identifiers have in BiGG, VMH, KEGG or MetaCyc, so a group may be only a fragment of its pathway.

1. dTTP:alpha-D-glucose-1-phosphate thymidylyltransferase (rxn01675_c0), EC 2.7.7.24
   Glucose-1-phosphate + TTP ⇌ PPi + dTDPglucose  (cytosol)
   Genes: TK_RS08555

2. dTDPglucose 4,6-hydro-lyase (rxn01997_c0), EC 4.2.1.46
   dTDPglucose → H2O + dTDP-4-oxo-6-deoxy-D-glucose  (cytosol)

3. dTDP-4-dehydro-6-deoxy-D-glucose 3,5-epimerase (rxn02000_c0), EC 5.1.3.13
   dTDP-4-oxo-6-deoxy-D-glucose → dTDP-4-oxo-L-rhamnose  (cytosol)

4. dTDP-6-deoxy-L-mannose:NADP+ 4-oxidoreductase (rxn02003_c0), EC 1.1.1.133
   NADPH + H+ + dTDP-4-oxo-L-rhamnose → NADP + dTDP-rhamnose  (cytosol)

5. 1D-myo-Inositol 3-phosphate phosphohydrolase (rxn00883_c0), EC 3.1.3.25
   H2O + Inositol 3-phosphate → Phosphate + L-Inositol  (cytosol)
   Genes: TK_RS03895

6. myo-Inositol:NAD+ 2-oxidoreductase (rxn00879_c0), EC 1.1.1.18
   NAD + L-Inositol → NADH + H+ + 2-Inosose  (cytosol)

7. ATP:D-glucose 6-phosphotransferase (rxn00216_c0), EC 2.7.1.1, 2.7.1.2
   ATP + D-Glucose → ADP + H+ + D-glucose-6-phosphate  (cytosol)

Genes: TK_RS08555, TK_RS03895